Pathway: Phenylalanine metabolism - Adelges cooleyi (spruce gall adelgid)
KEGG pathway acoo00360
Organism: Adelges cooleyi (spruce gall adelgid) (Eukaryotes > Animals > Insects > other Insecta)
Genes are placed on KEGG's reference pathway by orthology. The organism may not use every step.
Class: Metabolism > Amino acid metabolism

## Reactions
- Phenylpyruvate <=> L-Phenylalanine. L-Phenylalanine + 2-Oxoglutarate <=> Phenylpyruvate + L-Glutamate (R00694, EC 2.6.1.1). Catalysed by aspartate aminotransferase, cytoplasmic: 126840472, Got1 (126843456); aspartate aminotransferase, mitochondrial: Got2 (126839376).
- Phenylacetaldehyde <=> Phenylacetic acid. Phenylacetaldehyde + NAD+ + H2O <=> Phenylacetic acid + NADH + H+ (R02536, EC 1.2.1.5). Catalysed by aldehyde dehydrogenase (NAD(P)+): Aldh-III (126841137).
- Phenylacetaldehyde <=> Phenylacetic acid. Phenylacetaldehyde + NADP+ + H2O <=> Phenylacetic acid + NADPH + H+ (R02537, EC 1.2.1.5). Catalysed by aldehyde dehydrogenase (NAD(P)+): Aldh-III.
- Phenylpyruvate <=> 2-Hydroxy-3-phenylpropenoate (R01378, EC 5.3.2.1). Catalysed by phenylpyruvate tautomerase: 126839720, 126839730, 126839740, 126839751, 126833058, 126847029.
- L-Phenylalanine => Phenethylamine. L-Phenylalanine <=> Phenethylamine + CO2 (R00699, EC 4.1.1.28). Catalysed by aromatic-L-amino-acid/L-tryptophan decarboxylase: 126847893, 126844922.
- L-Phenylalanine => L-Tyrosine. Tetrahydrobiopterin + L-Phenylalanine + Oxygen <=> Dihydrobiopterin + L-Tyrosine + H2O (R01795, EC 1.14.16.1). Catalysed by phenylalanine-4-hydroxylase: 126841020.

## Compounds on the reference map, across all species
Pyruvate; Acetyl-CoA; Succinate; L-Phenylalanine; L-Tyrosine; Acetaldehyde; Succinyl-CoA; Fumarate; Phenylpyruvate; trans-Cinnamate; Benzoyl-CoA; Phenylacetyl-CoA; 2-Hydroxy-2,4-pentadienoate; Phenylacetaldehyde; 4-Hydroxyphenylacetate; 3-(2-Hydroxyphenyl)propanoate; trans-2-Hydroxycinnamate; alpha-Oxo-benzeneacetic acid; 3-Oxoadipyl-CoA; D-Phenylalanine; 2-Phenylacetamide; 2-Hydroxy-3-phenylpropenoate; N-Acetyl-L-phenylalanine; 4-Hydroxy-2-oxopentanoate; 3-(2,3-Dihydroxyphenyl)propanoate; Phenylacetylglutamine; 2-Hydroxy-6-oxonona-2,4-diene-1,9-dioate; Phenethylamine; 3-Hydroxyphenylacetate; Phenylacetylglycine; Phenyllactate; Phenylpropanoate; 2-Hydroxyphenylacetate; Phenylethyl alcohol; 2,6-Dihydroxyphenylacetate; Phenylacetic acid; 3-(3-Hydroxyphenyl)propanoic acid; cis-3-(Carboxy-ethyl)-3,5-cyclo-hexadiene-1,2-diol; trans-3-Hydroxycinnamate; cis-3-(3-Carboxyethenyl)-3,5-cyclohexadiene-1,2-diol; trans-2,3-Dihydroxycinnamate; 2-Hydroxy-6-ketononatrienedioate; 5-Carboxy-2-pentenoyl-CoA; (3S)-3-Hydroxyadipyl-CoA; Phenylglyoxylyl-CoA; 3-Oxo-5,6-dehydrosuberyl-CoA; 3-Oxo-5,6-dehydrosuberyl-CoA semialdehyde; 2-Oxepin-2(3H)-ylideneacetyl-CoA; 2-(1,2-Epoxy-1,2-dihydrophenyl)acetyl-CoA

## Related pathways
- Glycolysis / Gluconeogenesis; Citrate cycle (TCA cycle); Tyrosine metabolism; Phenylalanine, tyrosine and tryptophan biosynthesis
